Pathway: Regulation of lipolysis in adipocytes - Colobus angolensis palliatus (Angola colobus)
KEGG pathway cang04923
Organism: Colobus angolensis palliatus (Angola colobus) (Eukaryotes > Animals > Mammals > Primates)
Projected from a reference pathway through KEGG orthologs, so not all of it need apply to this organism.
Class: Organismal Systems > Endocrine system

Lipolysis in adipocytes, the hydrolysis of triacylglycerol (TAG) to release fatty acids (FAs) and glycerol for use by other organs as energy substrates, is a unique function of white adipose tissue. Lipolysis is under tight hormonal control. During fasting, catecholamines, by binding to Gs-coupled-adrenergic receptors (-AR), activate adenylate cyclase (AC) to increase cAMP and activate protein kinase A (PKA). PKA phosphorylates target protein such as hormone-sensitive lipase (HSL) and perilipin 1 (PLIN). PLIN phosphorylation is a key event in the sequential activation of TAG hydrolysis involving adipose triglyceride lipase (ATGL), HSL, and monoglyceride lipase (MGL). During the fed state, insulin, through activation of phosphodiesterase-3B (PDE-3B), inhibits catecholamine-induced lipolysis via the degradation of cAMP.

[Interactions and regulation (reference wiring, genes placed by orthology)]
* Corticosterone indirectly induces expression of PNPLA2.
* PNPLA2 binds ABHD5.
* TSHB/CGA activates TSHR.
* TSHR activates 105506399 [GNAS]/105506400 [GNAS].
* 105506399 [GNAS]/105506400 [GNAS] activates ADCY1 group (ADCY1, ADCY2, ADCY3, ADCY4, ADCY5, ADCY6, ADCY7, ADCY8, ADCY9).
* ADCY1 group activates 3',5'-Cyclic AMP.
* 3',5'-Cyclic AMP activates PRKACG/PRKACA/PRKACB.
* PRKACG/PRKACA/PRKACB activates PLIN1 and LIPE by phosphorylation.
* L-Adrenaline activates ADRB1/ADRB2/ADRB3.
* ADRB1/ADRB2/ADRB3 activates 105506399 [GNAS]/105506400 [GNAS].
* L-Noradrenaline activates ADRB1/ADRB2/ADRB3.
* CIDEC binds PLIN1.
* FABP4/FABP9 binds Fatty acid.
* NPPA activates NPR1.
* NPR1 activates 3',5'-Cyclic GMP.
* 3',5'-Cyclic GMP activates PRKG1/PRKG2.
* PRKG1/PRKG2 activates PLIN1 and LIPE by phosphorylation.
* INSR activates IRS1/IRS2/IRS4.
* INSR indirectly activates PLAAT2/PLAAT3.
* INSR indirectly represses expression of PNPLA2.
* PLAAT2/PLAAT3 activates Arachidonate.
* IRS1/IRS2/IRS4 activates PIK3CD group (PIK3CD, PIK3CB, PIK3CA, PIK3R2, PIK3R3, PIK3R1).
* PIK3CD group indirectly activates AKT1/AKT2/AKT3.
* AKT1/AKT2/AKT3 activates PDE3B.
* Adenosine activates ADORA1.
* ADORA1 activates GNAI1/GNAI2/GNAI3.
* GNAI1/GNAI2/GNAI3 inhibits ADCY1 group.
* Prostaglandin E2 activates PTGER3.
* PTGER3 activates GNAI1/GNAI2/GNAI3.
* NPY activates NPY1R.
* NPY1R activates GNAI1/GNAI2/GNAI3.

[Genes]
* PTGS1 (105501419): prostaglandin G/H synthase 1 isoform X1 [K00509; EC 1.14.99.1]
* PIK3CD (105507333): phosphatidylinositol 4,5-bisphosphate 3-kinase catalytic subunit delta isoform [K00922; EC 2.7.1.153]
* PIK3CB (105523405): phosphatidylinositol 4,5-bisphosphate 3-kinase catalytic subunit beta isoform [K00922; EC 2.7.1.153]
* PIK3CA (105523708): phosphatidylinositol 4,5-bisphosphate 3-kinase catalytic subunit alpha isoform [K00922; EC 2.7.1.153]
* MGLL (105517957): monoglyceride lipase isoform X1 [K01054; EC 3.1.1.23]
* PIK3R2 (105500411): phosphatidylinositol 3-kinase regulatory subunit beta [K02649]
* PIK3R3 (105515019): phosphatidylinositol 3-kinase regulatory subunit gamma isoform X1 [K02649]
* PIK3R1 (105524169): phosphatidylinositol 3-kinase regulatory subunit alpha isoform X1 [K02649]
* ADRB1 (105501826): adrenergic receptor beta-1 [K04141]
* ADRB2 (105504208): adrenergic receptor beta-2 [K04142]
* ADRB3 (105525168): adrenergic receptor beta-3 [K04143]
* NPY1R (105524425): neuropeptide Y receptor type 1 [K04204]
* TSHR (105517094): thyrotropin receptor [K04249]
* PTGER3 (105508105): prostaglandin E receptor 3 [K04260]
* ADORA1 (105504357): adenosine receptor A1 [K04265]
* PRKACG (105516624): cAMP-dependent protein kinase catalytic subunit gamma [K04345; EC 2.7.11.11]
* PRKACA (105519745): cAMP-dependent protein kinase catalytic subunit alpha isoform X1 [K04345; EC 2.7.11.11]
* PRKACB (105521806): cAMP-dependent protein kinase catalytic subunit beta isoform X1 [K04345; EC 2.7.11.11]
* AKT1 (105518411): RAC-alpha serine/threonine-protein kinase isoform X1 [K04456; EC 2.7.11.1]
* AKT2 (105519178): RAC-beta serine/threonine-protein kinase [K04456; EC 2.7.11.1]
* AKT3 (105521497): RAC-gamma serine/threonine-protein kinase isoform X1 [K04456; EC 2.7.11.1]
* INSR (105512899): insulin receptor isoform X1 [K04527; EC 2.7.10.1]
* GNAI1 (105501681): guanine nucleotide-binding protein G(i) subunit alpha-1 [K04630]
* GNAI2 (105509681): guanine nucleotide-binding protein G(i) subunit alpha-2 isoform X1 [K04630]
* GNAI3 (105516095): guanine nucleotide-binding protein G(k) subunit alpha [K04630]
* 105506399: neuroendocrine secretory protein 55 [K04632]
* 105506400: guanine nucleotide-binding protein G(s) subunit alpha isoform X1 [K04632]
* NPY (105509347): neuropeptide Y [K05232]
* TSHB (105505308): thyrotropin subunit beta [K05251]
* IRS2 (105505962): insulin receptor substrate 2 [K07187]
* LIPE (105507879): hormone-sensitive lipase [K07188; EC 3.1.1.79]
* PRKG1 (105509527): cGMP-dependent protein kinase 1 isoform X1 [K07376; EC 2.7.11.12]
* ADCY1 (105515072): adenylate cyclase type 1 [K08041; EC 4.6.1.1]
* ADCY2 (105510962): adenylate cyclase type 2 [K08042; EC 4.6.1.1]
* ADCY3 (105518129): adenylate cyclase type 3 [K08043; EC 4.6.1.1]
* ADCY4 (105503715): adenylate cyclase type 4 [K08044; EC 4.6.1.1]
* ADCY5 (105517990): adenylate cyclase type 5 isoform X1 [K08045; EC 4.6.1.1]
* ADCY6 (105507648): adenylate cyclase type 6 isoform X1 [K08046; EC 4.6.1.1]
* ADCY7 (105514953): adenylate cyclase type 7 isoform X1 [K08047; EC 4.6.1.1]
* ADCY8 (105509064): adenylate cyclase type 8 isoform X1 [K08048; EC 4.6.1.1]
* ADCY9 (105525627): adenylate cyclase type 9 [K08049; EC 4.6.1.1]
* CGA (105511709): glycoprotein hormones alpha chain isoform X1 [K08522]
* FABP4 (105508281): fatty acid-binding protein 4, adipocyte [K08753]
* FABP9 (105508282): fatty acid-binding protein 4, adipocyte [K08753]
* PLIN1 (105516237): perilipin-1 [K08768]
* AQP7 (105500864): aquaporin-7 [K08771]
* PTGS2 (105506149): prostaglandin G/H synthase 2 [K11987; EC 1.14.99.1]
* NPR1 (105501981): atrial natriuretic peptide receptor 1 [K12323; EC 4.6.1.2]
* NPPA (105507367): natriuretic peptide A [K12334]
* PDE3B (105521907): cGMP-inhibited 3',5'-cyclic phosphodiesterase B isoform X1 [K13296; EC 3.1.4.17]
* ABHD5 (105519300): 1-acylglycerol-3-phosphate O-acyltransferase ABHD5 [K13699; EC 2.3.1.51]
* IRS1 (105518803): insulin receptor substrate 1 [K16172]
* PNPLA2 (105503281): patatin-like phospholipase domain-containing protein 2 [K16816; EC 3.1.1.3]
* PLAAT2 (105512235): HRAS-like suppressor 2 isoform X1 [K16817; EC 3.1.1.32, 3.1.1.4]
* PLAAT3 (105512237): HRAS-like suppressor 3 [K16817; EC 3.1.1.32, 3.1.1.4]
* IRS4 (105518616): insulin receptor substrate 4 [K17446]
* PRKG2 (105511587): cGMP-dependent protein kinase 2 isoform X1 [K19477; EC 2.7.11.12]
* CIDEC (105519076): cell death activator CIDE-C [K25878]
